Organism: Ostreococcus lucimarinus
Source: MapMan bin assignment (Mercator4 X4, Ensembl Plants 39)

ATPase subunits (6):
OSTLU_29121, OSTLU_30617, OSTLU_33894, OSTLU_32343, OSTLU_35070, OSTLU_34331

Non-ATPase subunits (13):
OSTLU_16772 OSTLU_26573 OSTLU_29386 OSTLU_29809 OSTLU_33401 OSTLU_35002 OSTLU_35481 OSTLU_36468 OSTLU_39213 OSTLU_39898 OSTLU_41064 OSTLU_51525 OSTLU_6757

Ubiquitin C-terminal hydrolase cofactor (1):
OSTLU_12545

MapMan bin: Protein degradation > 26S proteasome > regulatory particle
Identifier: 19.2.2
Parent bin: Protein degradation > 26S proteasome
Child terms with annotated genes: Protein degradation > 26S proteasome > regulatory particle > ATPase subunits (6); Protein degradation > 26S proteasome > regulatory particle > non-ATPase subunits (13); Protein degradation > 26S proteasome > regulatory particle > ubiquitin C-terminal hydrolase cofactor (1)
